Phospholipid metabolism in Ditibartonella apihabitans

Class: Lipid metabolism. Proteins placed by automatic annotation (unreviewed entries).

Member: acyl phosphate:glycerol-3-phosphate acyltransferase (EC 2.3.1.275). Genes: plsY (BBC0178_013250, A0A1U9MBF8)
  an acyl phosphate + sn-glycerol 3-phosphate = a 1-acyl-sn-glycero-3-phosphate + phosphate [RHEA:34075]
Member: phosphate acyltransferase (EC 2.3.1.274). Genes: plsX (BBC0178_010290, A0A1U9MB33)
  a fatty acyl-[ACP] + phosphate = an acyl phosphate + holo-[ACP] [RHEA:42292]
